EMBL GEMs Polaribacter haliotis RA4 7: Central Metabolism
Organism: Polaribacter haliotis RA4 7
3 reactions and 6 genes.
The model file names no subsystems; reactions are grouped by the subsystem or pathway that their identifiers have in BiGG, VMH, KEGG or MetaCyc, so a group may be only a fragment of its pathway.

- Myo-Inositol + Nicotinamide adenine dinucleotide -> H+ + Nicotinamide adenine dinucleotide - reduced + 2-Inosose in the cytosol. Inositol 2-dehydrogenase (EC 1.1.1.18), encoded by WP_088355284.1.
- Acetoacetate + Succinyl-CoA -> Acetoacetyl-CoA + Succinate in the cytosol. 3-oxoacid CoA-transferase (Succinyl-CoA: acetoacetate) (EC 2.8.3.5), encoded by WP_088352722.1 or WP_088352723.1 or (WP_088352722.1 and WP_088352723.1).
- Menaquinone 8 [cytosol] + Succinate [cytosol] + 2 H+ [periplasm] -> Fumarate [cytosol] + 2 H+ [cytosol] + Menaquinol 8 [cytosol]. Fumarate reductase / succinate dehydrogenase (irreversible) (periplasmic, membrane potential dissipating), encoded by WP_088352587.1 and WP_088352588.1 and WP_088352589.1.